Regulon: L484_016920 targets
Species: Morus notabilis
Database: PlantRegMap
Method: promoter scan with the factor's binding motif, no further support

Genes with the motif in their promoter (511):
Chalcone Germin-like L484_000131 L484_000255 L484_000264 L484_000358 L484_000513 L484_000573 L484_000696 L484_000762 L484_000891 L484_000949 L484_001083 L484_001109 L484_001145 L484_001152 L484_001155 L484_001289 L484_001378 L484_001453 L484_001454 L484_001555 L484_001727 L484_001833 L484_001855
L484_001867 L484_001939 L484_002088 L484_002098 L484_002414 L484_002548 L484_002667 L484_002702 L484_002710 L484_002836 L484_002848 L484_002860 L484_002939 L484_003047 L484_003197 L484_003203 L484_003254 L484_003333 L484_003375 L484_003406 L484_003415 L484_003428 L484_003612 L484_003624 L484_003752
L484_003773 L484_003830 L484_003927 L484_004003 L484_004058 L484_004070 L484_004122 L484_004179 L484_004245 L484_004296 L484_004306 L484_004391 L484_004428 L484_004570 L484_004671 L484_004679 L484_004765 L484_004784 L484_004812 L484_004871 L484_004886 L484_005036 L484_005141 L484_005152 L484_005161
L484_005177 L484_005295 L484_005325 L484_005361 L484_005394 L484_005444 L484_005538 L484_005571 L484_005588 L484_005719 L484_005810 L484_005822 L484_005831 L484_005910 L484_005930 L484_006015 L484_006024 L484_006045 L484_006056 L484_006107 L484_006126 L484_006219 L484_006336 L484_006383 L484_006401
L484_006515 L484_006524 L484_006573 L484_006585 L484_006588 L484_006699 L484_006768 L484_006774 L484_006828 L484_006962 L484_006996 L484_007014 L484_007016 L484_007046 L484_007181 L484_007341 L484_007372 L484_007519 L484_007615 L484_007616 L484_007620 L484_007636 L484_007661 L484_007840 L484_007896
L484_007989 L484_008082 L484_008155 L484_008175 L484_008207 L484_008230 L484_008276 L484_008340 L484_008598 L484_008730 L484_008819 L484_008899 L484_008947 L484_009005 L484_009006 L484_009036 L484_009070 L484_009071 L484_009237 L484_009325 L484_009344 L484_009398 L484_009420 L484_009466 L484_009507
L484_009565 L484_009581 L484_009623 L484_009634 L484_009638 L484_009654 L484_009663 L484_009789 L484_009796 L484_009959 L484_009979 L484_009995 L484_010157 L484_010222 L484_010223 L484_010225 L484_010296 L484_010344 L484_010353 L484_010360 L484_010407 L484_010448 L484_010498 L484_010579 L484_010582
L484_010793 L484_010863 L484_010918 L484_010962 L484_011071 L484_011124 L484_011227 L484_011263 L484_011348 L484_011396 L484_011447 L484_011459 L484_011466 L484_011468 L484_011470 L484_011482 L484_011585 L484_011592 L484_011670 L484_011760 L484_011819 L484_011822 L484_011836 L484_011837 L484_011889
L484_011904 L484_012081 L484_012098 L484_012277 L484_012302 L484_012389 L484_012419 L484_012439 L484_012450 L484_012495 L484_012501 L484_012504 L484_012513 L484_012559 L484_012594 L484_012637 L484_012817 L484_012837 L484_012846 L484_013003 L484_013061 L484_013074 L484_013103 L484_013138 L484_013144
L484_013153 L484_013173 L484_013356 L484_013404 L484_013445 L484_013455 L484_013458 L484_013486 L484_013502 L484_013687 L484_013694 L484_013728 L484_013733 L484_013803 L484_013806 L484_013807 L484_013859 L484_013922 L484_013989 L484_014003 L484_014029 L484_014064 L484_014146 L484_014183 L484_014333
L484_014339 L484_014353 L484_014509 L484_014613 L484_014686 L484_014716 L484_014758 L484_014851 L484_014930 L484_014952 L484_015025 L484_015106 L484_015221 L484_015250 L484_015339 L484_015345 L484_015474 L484_015546 L484_015567 L484_015568 L484_015591 L484_015770 L484_015794 L484_015828 L484_015855
L484_015940 L484_015952 L484_015969 L484_015995 L484_016049 L484_016066 L484_016110 L484_016111 L484_016145 L484_016193 L484_016285 L484_016286 L484_016347 L484_016383 L484_016407 L484_016432 L484_016509 L484_016633 L484_016642 L484_016850 L484_016859 L484_016965 L484_016970 L484_016972 L484_017072
L484_017085 L484_017154 L484_017209 L484_017214 L484_017253 L484_017346 L484_017365 L484_017461 L484_017523 L484_017572 L484_017580 L484_017583 L484_017588 L484_017592 L484_017612 L484_017689 L484_017745 L484_017769 L484_017837 L484_017879 L484_017958 L484_018015 L484_018025 L484_018090 L484_018092
L484_018200 L484_018262 L484_018314 L484_018416 L484_018418 L484_018490 L484_018529 L484_018548 L484_018613 L484_018653 L484_018808 L484_018928 L484_018970 L484_019086 L484_019089 L484_019242 L484_019277 L484_019288 L484_019355 L484_019375 L484_019403 L484_019428 L484_019519 L484_019537 L484_019565
L484_019566 L484_019583 L484_019754 L484_019764 L484_019765 L484_019872 L484_019895 L484_019900 L484_019915 L484_020032 L484_020166 L484_020205 L484_020219 L484_020292 L484_020301 L484_020370 L484_020403 L484_020473 L484_020488 L484_020528 L484_020538 L484_020562 L484_020675 L484_020726 L484_020801
L484_020882 L484_020974 L484_021065 L484_021383 L484_021398 L484_021406 L484_021486 L484_021663 L484_021702 L484_021834 L484_021937 L484_021955 L484_021957 L484_022008 L484_022226 L484_022323 L484_022324 L484_022359 L484_022544 L484_022631 L484_022666 L484_022822 L484_022917 L484_022937 L484_022939
L484_022940 L484_022943 L484_022985 L484_023041 L484_023052 L484_023076 L484_023155 L484_023193 L484_023328 L484_023446 L484_023459 L484_023467 L484_023524 L484_023590 L484_023608 L484_023704 L484_023807 L484_023836 L484_023969 L484_024095 L484_024134 L484_024206 L484_024208 L484_024213 L484_024270
L484_024386 L484_024406 L484_024452 L484_024564 L484_024650 L484_024770 L484_024774 L484_024835 L484_024935 L484_024961 L484_024983 L484_024985 L484_025073 L484_025104 L484_025146 L484_025149 L484_025154 L484_025251 L484_025300 L484_025324 L484_025340 L484_025393 L484_025410 L484_025487 L484_025508
L484_025510 L484_025566 L484_025644 L484_025691 L484_025736 L484_025762 L484_025797 L484_025815 L484_025875 L484_025889 L484_026199 L484_026206 L484_026207 L484_026295 L484_026357 L484_026371 L484_026374 L484_026477 L484_026489 L484_026596 L484_026647 L484_026650 L484_026654 L484_026717 L484_026723
L484_026743 L484_026770 L484_026777 L484_026794 L484_026812 L484_026845 L484_026921 L484_027036 L484_027111 L484_027132 L484_027174 L484_027250 L484_027304 L484_027369 L484_027399 L484_027504 L484_027574 L484_027653 L484_027738 L484_027749 L484_027792 L484_027793 L484_027830 L484_027843 L484_027847
L484_027918 L484_027927 L484_027963 L484_028000 L484_028063 L484_028075 Probable Protein Superoxide Uncharacterized Xylem
